A KEGG organism pathway
Organism: Brassica rapa (field mustard) (Eukaryotes > Plants > Eudicots > Mustard family)
The steps and any description are KEGG's general ones. This genome's genes are matched to them by orthology.

[Genes]
* 103874641: mitochondrial inner membrane protein OXA1 [K03217]
* 103839068: ALBINO3-like protein 1, chloroplastic isoform X1 [K03217]
* 103833404: mitochondrial inner membrane protein OXA1-like [K03217]
* 103829121: ALBINO3-like protein 1, chloroplastic [K03217]
* 103858217: mitochondrial inner membrane protein OXA1-like [K03217]
* 103864921: inner membrane protein ALBINO3, chloroplastic [K03217]
* 103835738: protein translocase subunit SECA2, chloroplastic [K03070; EC 7.4.2.8]
* 103858803: protein translocase subunit SECA1, chloroplastic [K03070; EC 7.4.2.8]
* 103847347: signal recognition particle 54 kDa protein, chloroplastic [K03106; EC 3.6.5.4]
* 103832974: signal recognition particle 54 kDa protein 3 [K03106; EC 3.6.5.4]
* 103833119: signal recognition particle 54 kDa protein 2 isoform X3 [K03106; EC 3.6.5.4]
* 103850524: signal recognition particle 54 kDa protein, chloroplastic [K03106; EC 3.6.5.4]
* 103872323: signal recognition particle 54 kDa protein 3 [K03106; EC 3.6.5.4]
* 103871438: signal recognition particle 54 kDa protein 3 [K03106; EC 3.6.5.4]
* 103866922: cell division protein FtsY homolog, chloroplastic [K03110]
* 103866237: cell division protein FtsY homolog, chloroplastic [K03110]
* 103867471: protein transport protein Sec61 subunit alpha [K10956]
* 103828373: preprotein translocase subunit SCY1, chloroplastic isoform X2 [K10956]
* 103840500: protein transport protein Sec61 subunit alpha [K10956]
* 103830364: protein transport protein Sec61 subunit alpha [K10956]
* 103857525: protein transport protein Sec61 subunit alpha [K10956]
* 103865320: protein transport protein Sec61 subunit alpha [K10956]
* LOC103845464 (103845464): protein transport protein Sec61 subunit beta [K09481]
* LOC103866860 (103866860): protein transport protein Sec61 subunit beta [K09481]
* LOC103858150 (103858150): protein transport protein Sec61 subunit beta [K09481]
* LOC103866191 (103866191): protein transport protein Sec61 subunit beta [K09481]
* LOC103856559 (103856559): protein transport protein Sec61 subunit beta [K09481]
* 103862711: protein transport protein Sec61 subunit gamma-1 [K07342]
* 103852189: protein transport protein Sec61 subunit gamma-1 [K07342]
* 103873129: protein transport protein Sec61 subunit gamma-3 [K07342]
* 103861513: protein transport protein Sec61 subunit gamma-1 [K07342]
* 103858453: protein transport protein Sec61 subunit gamma-1 [K07342]
* 103869217: uncharacterized protein LOC103869217 isoform X1 [K12275]
* 103859879: uncharacterized protein LOC103859879 isoform X1 [K12275]
* 103835563: uncharacterized protein LOC103835563 isoform X1 [K12275]
* LOC103858834 (103858834): dnaJ protein ERDJ2B [K09540]
* LOC103830407 (103830407): dnaJ protein ERDJ2A [K09540]
* LOC103843363 (103843363): probable mediator of RNA polymerase II transcription subunit 37b isoform X2 [K09490; EC 5.6.1.10]
* LOC103857349 (103857349): mediator of RNA polymerase II transcription subunit 37f [K09490; EC 5.6.1.10]
* LOC103850248 (103850248): mediator of RNA polymerase II transcription subunit 37f [K09490; EC 5.6.1.10]
* LOC103828629 (103828629): mediator of RNA polymerase II transcription subunit 37f [K09490; EC 5.6.1.10]
* LOC103857669 (103857669): mediator of RNA polymerase II transcription subunit 37f-like [K09490; EC 5.6.1.10]
* 103873502: signal recognition particle 9 kDa protein [K03109]
* 103873088: signal recognition particle 9 kDa protein [K03109]
* 103866733: signal recognition particle 14 kDa protein [K03104]
* 103858084: signal recognition particle 14 kDa protein [K03104]
* 103866094: signal recognition particle 14 kDa protein [K03104]
* 103866092: signal recognition particle 14 kDa protein [K03104]
* 103831189: signal recognition particle subunit SRP72 [K03108]
* 103874634: signal recognition particle subunit SRP68 [K03107]
* 103854968: signal recognition particle subunit SRP68 [K03107]
* 103868692: signal recognition particle 19 kDa protein [K03105]
* 103833043: signal recognition particle 19 kDa protein [K03105]
* 103852575: signal recognition particle receptor subunit alpha [K13431]
* 103861982: signal recognition particle receptor subunit alpha [K13431]
* 103846908: signal recognition particle receptor subunit beta isoform X1 [K12272]
* 103828369: signal recognition particle receptor subunit beta [K12272]
* 103855636: signal recognition particle receptor subunit beta [K12272]
* 103870474: ATPase ARSA1 isoform X1 [K01551; EC 7.3.2.7, 7.3.-.-]
* 103843815: ATPase ARSA2 [K01551; EC 7.3.2.7, 7.3.-.-]
* 103847629: ATPase ARSA1 [K01551; EC 7.3.2.7, 7.3.-.-]
* 103851486: ATPase ARSA1 [K01551; EC 7.3.2.7, 7.3.-.-]
* 103873742: Golgi to ER traffic protein 4 homolog isoform X1 [K23387]
* 103837462: Golgi to ER traffic protein 4 homolog [K23387]
* 103849791: small glutamine-rich tetratricopeptide repeat-containing protein [K16365]
* 103860850: uncharacterized protein LOC103860850 [K22384]
* 103849523: uncharacterized protein LOC103849523 [K22384]
* 103861970: transmembrane protein 208 homolog [K27164]
* 103852632: transmembrane protein 208 homolog [K27164]
* 103874592: sec-independent protein translocase protein TATA, chloroplastic [K03116]
* 103837301: sec-independent protein translocase protein TATA, chloroplastic [K03116]
* 103827606: sec-independent protein translocase protein TATC, chloroplastic isoform X1 [K03118]
* 103832770: sec-independent protein translocase protein TATC, chloroplastic [K03118]
* 103844003: probable thylakoidal processing peptidase 2, chloroplastic [K03100; EC 3.4.21.89]
* 103828617: chloroplast processing peptidase [K03100; EC 3.4.21.89]
* 103843490: probable thylakoidal processing peptidase 2, chloroplastic [K03100; EC 3.4.21.89]
* 103865037: thylakoidal processing peptidase 1, chloroplastic [K03100; EC 3.4.21.89]
* 103857319: LOW QUALITY PROTEIN: thylakoidal processing peptidase 1, chloroplastic-like [K03100; EC 3.4.21.89]
* 103854917: probable signal peptidase complex subunit 1 [K12946; EC 3.4.-.-]
* 103837895: probable signal peptidase complex subunit 1 [K12946; EC 3.4.-.-]
* 117131885: probable signal peptidase complex subunit 1 [K12946; EC 3.4.-.-]
* 103866994: probable signal peptidase complex subunit 2 [K12947; EC 3.4.-.-]
* 103865756: probable signal peptidase complex subunit 2 [K12947; EC 3.4.-.-]
* 103857893: probable signal peptidase complex subunit 2 [K12947; EC 3.4.-.-]
* 103870839: signal peptidase complex subunit 3A [K12948; EC 3.4.-.-]
* 103854658: signal peptidase complex subunit 3B [K12948; EC 3.4.-.-]
* 103874532: signal peptidase complex subunit 3B [K12948; EC 3.4.-.-]
* 103859084: signal peptidase complex subunit 3A [K12948; EC 3.4.-.-]
* 103848737: signal peptidase complex catalytic subunit SEC11A isoform X3 [K13280; EC 3.4.21.89]
* 103840539: signal peptidase complex catalytic subunit SEC11A [K13280; EC 3.4.21.89]
* 103871202: signal peptidase complex catalytic subunit SEC11C [K13280; EC 3.4.21.89]
* 103868489: signal peptidase complex catalytic subunit SEC11C isoform X1 [K13280; EC 3.4.21.89]
* 103869883: signal peptidase complex catalytic subunit SEC11C [K13280; EC 3.4.21.89]
* 103846754: mitochondrial inner membrane protease subunit 1 isoform X1 [K09647; EC 3.4.21.-]
* 103847248: mitochondrial inner membrane protease subunit 1 [K09647; EC 3.4.21.-]
* 103855898: mitochondrial inner membrane protease subunit 1 [K09647; EC 3.4.21.-]
* 103848359: mitochondrial inner membrane protease subunit 2 [K09648; EC 3.4.21.-]
* 103870571: mitochondrial inner membrane protease subunit 2 [K09648; EC 3.4.21.-]

The pathway described above: Protein export - Brassica rapa (field mustard)
KEGG pathway brp03060
Class: Genetic Information Processing > Folding, sorting and degradation
